Butanoate metabolism in Mycoplasma molare ATCC 27746
Subsystem of EMBL GEMs Mycoplasma molare ATCC 27746, a genome-scale metabolic model of Mycoplasma molare ATCC 27746. It holds 3 reactions and 1 gene.
The model file names no subsystems; reactions are grouped by the subsystem or pathway that their identifiers have in BiGG, VMH, KEGG or MetaCyc, so a group may be only a fragment of its pathway.

- ATP + Butyrate (n-C4:0) -> ADP + Butanoyl phosphate in the cytosol. Butyrate kinase (EC 2.7.2.7), no gene assigned.
- Butanoyl-CoA + Phosphate <-> CoA + Butanoyl phosphate in the cytosol. Phosphate butyryltransferase (EC 2.3.1.19), encoded by WP_027123381.1.
- CO2 + H2O <-> H+ + Bicarbonate in the cytosol. HCO3 equilibration reaction (EC 4.2.1.1), spontaneous (no gene).